flavin biosynthesis I (bacteria and plants)

Organism: Prunus avium
Source: SweetcherryCyc enzyme list, placed on PMN pathways by enzyme name (computationally predicted pathway/genome database)

Identifier: RIBOSYN2-PWY
Synonyms: riboflavin, FMN and FAD biosynthesis; vitamin B2 biosynthesis
Pathway class: Flavin Biosynthesis
Evidence in the reference record: experimental

Summary (from the reference record of this pathway):
General background: Riboflavin (vitamin B2) is produced exclusively in microorganisms and plants and has to be taken up by humans through their diet. In addition, a large amount of riboflavin is manufactured biotechnically to satisfy the need for this vitamin in human and animal nutrition and as a food colorant [PMID 16010344]. Riboflavin is the precursor for the flavocoenzymes FMN and FAD which constitute essential cofactors in crucial life processes in all organisms such as electron transport, photosynthesis, fatty acid oxidation and vitamin metabolism [PMID 16183635]. About the pathway: The biosynthesis of riboflavin is fed by two branches and is built from one molecule of GTP and two molecules of ribulose 5-phosphate. The first committed step in the pathway is catalyzed by GTP cyclohydrolase II which is a bifunctional enzyme also expressing 3,4-dihydroxy-2-butanone 4-phosphate synthase activity. Therefore the enzyme catalyzes the first steps in both branches, i.e. the formation of the pyrimidine and of the carbohydrate from GTP and ribulose-5-phosphate, respectively [PMID 7642114] [PMID 10783978]. The deamination of the reaction product 2,5-diamino-6-ribosylamino-4(3H)-pyrimidinone 5'-phosphate to form 5-amino-6-ribosylamino-2,4(1H,3H)-pyrimidinedione 5'-phosphate is carried out by diaminohydroxyphosphoribosylaminopyrimidine deaminase which activity has been demonstrated in Arabidopsis thaliana [PMID 15208317]. The further metabolization to 5-amino-6-ribitylamino-2,4(1H,3H)-pyrimidinedione occurs by the consecutive action of a reductase and a phosphatase which both have not yet been identified in Arabidopsis. The condensation of that pyrimidine derivative with 3,4-dihydroxy-2-butanone-4-phosphate (from the ribulose 5-phosphate branch) to afford 6,7-dimethyl-8-ribityllumazine is carried out by 6,7-dimethyl-8-ribityllumazine (DMRL) synthase [PMID 10419541], an enzyme with a complex structure of 60 identical 16.5-kDa subunits [PMID 10595538]. The following dismutation of 6,7-dimethyl-8-ribityllumazine to form riboflavin is catalyzed by riboflavin synthase. The dismutation side-product 5-amino-6-ribitylamino-2,4(1H,3H)-pyrimidinedione is than recycled and fed back to the riboflavin biosynthetic route [PMID 15927885]. Beyond the scope of riboflavin biosynthesis the formation of the flavocoenzymes FMN and FAD is catalyzed by two phosphotransferases, i.e. riboflavin kinase and FMN adenylyltransferase, respectively. The former enzyme has been identified and characterized in Arabidopsis actually demonstrating the bifunctional nature of the enzyme as riboflavin synthase/FMN hydrolase [PMID 16183635].

Reaction steps:
1. 4 H2O + GTP => 3 H+ + 2 phosphate + 2,5-diamino-6-(5-phospho-D-ribosylamino)pyrimidin-4(3H)-one + formate (EC 3.5.4.25; GTP-CYCLOHYDRO-II-RXN)
   enzyme: GTP cyclohydrolase II, encoded by PAV_SC0000862.1_G050.1.MK, PAV_SC0001192.1_G150.1.MK, PAV_CO4017605.1_G010.1.MK, PAV_SC0002741.1_G030.1.MK
2. H+ + H2O + 2,5-diamino-6-(5-phospho-D-ribosylamino)pyrimidin-4(3H)-one => 5-amino-6-(5-phospho-D-ribosylamino)uracil + ammonium (EC 3.5.4.26; RIBOFLAVINSYNDEAM-RXN)
   enzyme: diaminohydroxyphosphoribosylaminopyrimidine deaminase, encoded by PAV_SC0000582.1_G060.1.MK
3. 5-amino-6-(5-phospho-D-ribosylamino)uracil + NADPH + H+ => 5-amino-6-(5-phospho-D-ribitylamino)uracil + NADP+ (EC 1.1.1.193; RIBOFLAVINSYNREDUC-RXN)
   enzyme: 5-amino-6-(5-phosphoribosylamino)uracil reductase, encoded by PAV_SC0000744.1_G480.1.MK
4. 5-amino-6-(5-phospho-D-ribitylamino)uracil + H2O => 5-amino-6-(D-ribitylamino)uracil + phosphate (EC 3.1.3.104; RIBOPHOSPHAT-RXN)
   enzyme: 5-amino-6-(5-phospho-D-ribitylamino)uracil phosphatase, encoded by PAV_SC0000744.1_G230.1.MK, PAV_SC0000772.1_G120.1.MK, PAV_SC0000800.1_G360.1.MK, PAV_SC0001205.1_G380.1.MK
5. D-ribulose 5-phosphate => H+ + formate + 1-deoxy-L-glycero-tetrulose 4-phosphate (EC 4.1.99.12; DIOHBUTANONEPSYN-RXN)
   enzyme: 3,4-dihydroxy-2-butanone-4-phosphate synthase, encoded by PAV_CO4017605.1_G010.1.MK, PAV_SC0002741.1_G030.1.MK
6. 5-amino-6-(D-ribitylamino)uracil + 1-deoxy-L-glycero-tetrulose 4-phosphate => H+ + 6,7-dimethyl-8-(1-D-ribityl)lumazine + phosphate + 2 H2O (EC 2.5.1.78; LUMAZINESYN-RXN)
   enzyme: 6,7-dimethyl-8-ribityllumazine synthase, encoded by PAV_SC0000557.1_G190.1.MK
   follows step 4
7. H+ + 2 6,7-dimethyl-8-(1-D-ribityl)lumazine => 5-amino-6-(D-ribitylamino)uracil + riboflavin (EC 2.5.1.9; RIBOFLAVIN-SYN-RXN)
   enzyme: riboflavin synthase, encoded by PAV_SC0001411.1_G620.1.MK
8. ATP + riboflavin => FMN + ADP + H+ (EC 2.7.1.26; RIBOFLAVINKIN-RXN)
   enzyme: riboflavin kinase, encoded by PAV_SC0008084.1_G020.1.BR, PAV_SC0001311.1_G070.1.MK, PAV_SC0000271.1_G100.1.MK, PAV_SC0001683.1_G020.1.BR, PAV_CO4006305.1_G010.1.BR, PAV_SC0002271.1_G020.1.MK
9. FMN + ATP + H+ <=> FAD + diphosphate (EC 2.7.7.2; FADSYN-RXN)
   enzyme: FMN adenylyltransferase, encoded by PAV_SC0006575.1_G060.1.MK, PAV_SC0000410.1_G710.1.MK

Genes (20): PAV_SC0000862.1_G050.1.MK, GCH, PAV_CO4017605.1_G010.1.MK, PAV_SC0002741.1_G030.1.MK, PYRD, PAV_SC0000744.1_G480.1.MK, FHY1, PAV_SC0000772.1_G120.1.MK, PAV_SC0000800.1_G360.1.MK, PAV_SC0001205.1_G380.1.MK, PAV_SC0000557.1_G190.1.MK, PAV_SC0001411.1_G620.1.MK, PAV_SC0008084.1_G020.1.BR, PAV_SC0001311.1_G070.1.MK, PAV_SC0000271.1_G100.1.MK, PAV_SC0001683.1_G020.1.BR, PAV_CO4006305.1_G010.1.BR, PAV_SC0002271.1_G020.1.MK, PAV_SC0006575.1_G060.1.MK, PAV_SC0000410.1_G710.1.MK
